Protein biosynthesis > ribosome biogenesis > rRNA biosynthesis > post-transcriptional rRNA modification > methylation > C/D small nucleolar ribonucleoprotein (snoRNP) rRNA methylation complex
Secale cereale, MapMan bin assignment (PLAZA 5.0)

Identifier: 17.1.1.2.1.5
Parent bin: Protein biosynthesis > ribosome biogenesis > rRNA biosynthesis > post-transcriptional rRNA modification > methylation
Child terms with annotated genes: Protein biosynthesis > ribosome biogenesis > rRNA biosynthesis > post-transcriptional rRNA modification > methylation > C/D small nucleolar ribonucleoprotein (snoRNP) rRNA methylation complex > methyltransferase component Nop1/fibrillarin (2); Protein biosynthesis > ribosome biogenesis > rRNA biosynthesis > post-transcriptional rRNA modification > methylation > C/D small nucleolar ribonucleoprotein (snoRNP) rRNA methylation complex > snoRNP scaffold component Nop56 (3); Protein biosynthesis > ribosome biogenesis > rRNA biosynthesis > post-transcriptional rRNA modification > methylation > C/D small nucleolar ribonucleoprotein (snoRNP) rRNA methylation complex > snoRNP scaffold component Nop58 (2); Protein biosynthesis > ribosome biogenesis > rRNA biosynthesis > post-transcriptional rRNA modification > methylation > C/D small nucleolar ribonucleoprotein (snoRNP) rRNA methylation complex > component Snu13 (2); Protein biosynthesis > ribosome biogenesis > rRNA biosynthesis > post-transcriptional rRNA modification > methylation > C/D small nucleolar ribonucleoprotein (snoRNP) rRNA methylation complex > auxiliary assembly component NUFIP (1)

Protein biosynthesis > ribosome biogenesis > rRNA biosynthesis > post-transcriptional rRNA modification > methylation > C/D small nucleolar ribonucleoprotein (snoRNP) rRNA methylation complex > methyltransferase component Nop1/fibrillarin (2):
GWHGASIY015279, GWHGASIY041454

Protein biosynthesis > ribosome biogenesis > rRNA biosynthesis > post-transcriptional rRNA modification > methylation > C/D small nucleolar ribonucleoprotein (snoRNP) rRNA methylation complex > snoRNP scaffold component Nop56 (3):
- GWHGASIY006760
- GWHGASIY006761
- GWHGASIY004525

Protein biosynthesis > ribosome biogenesis > rRNA biosynthesis > post-transcriptional rRNA modification > methylation > C/D small nucleolar ribonucleoprotein (snoRNP) rRNA methylation complex > snoRNP scaffold component Nop58 (2):
GWHGASIY008756, GWHGASIY019620

Protein biosynthesis > ribosome biogenesis > rRNA biosynthesis > post-transcriptional rRNA modification > methylation > C/D small nucleolar ribonucleoprotein (snoRNP) rRNA methylation complex > component Snu13 (2):
GWHGASIY038332, GWHGASIY041246

Protein biosynthesis > ribosome biogenesis > rRNA biosynthesis > post-transcriptional rRNA modification > methylation > C/D small nucleolar ribonucleoprotein (snoRNP) rRNA methylation complex > auxiliary assembly component NUFIP (1):
- GWHGASIY016342
